Organism: Trochodendron aralioides
Source: MapMan bin assignment (PLAZA 5.0)

Genes assigned to this bin (13):
TAR362G0770, TAR362G1226, TAR365G0149, TAR365G0600, TAR365G1256, TAR374G0712, TAR376G0883, TAR589G0001, TAR622G0386, TAR627G0525, TAR628G1527, TAR633G0684, TAR636G1649

MapMan bin: RNA biosynthesis > transcriptional regulation > transcription factor (CAMTA)
Identifier: 15.5.26
Parent bin: RNA biosynthesis > transcriptional regulation
